Clusters of the STRING functional association network
Organism: Neptuniibacter caesariensis
Each line gives the genes, then the name.

EAR62869.1 (HAD-superfamily hydrolase subfamily IA, variant 1 and 3); EAR59831.1 (COG0307 Riboflavin synthase alpha chain); EAR61394.1 (COG0611 Thiamine monophosphate kinase); EAR61395.1 (NusB protein); ribH (COG0054 Riboflavin synthase beta-chain); EAR61397.1 (GTP cyclohydrolase II / 3,4-dihydroxy-2-butanone 4-phosphate synthase); EAR61398.1 (COG0307 Riboflavin synthase alpha chain); EAR61399.1 (Riboflavin biosynthesis protein RibD); EAR61400.1 (Hypothetical protein); EAR61479.1 (Hypothetical protein) -> Riboflavin metabolic process, and NusB family
EAR59831.1 (COG0307 Riboflavin synthase alpha chain); ribH (COG0054 Riboflavin synthase beta-chain); EAR61397.1 (GTP cyclohydrolase II / 3,4-dihydroxy-2-butanone 4-phosphate synthase); EAR61398.1 (COG0307 Riboflavin synthase alpha chain); EAR61399.1 (Riboflavin biosynthesis protein RibD) -> Riboflavin metabolic process
EAR60995.1 (COG1539 Dihydroneopterin aldolase); EAR62540.1 (Hypothetical protein); folE (COG0302 GTP cyclohydrolase I); EAR60883.1 (2-amino-4-hydroxy-6- hydroxymethyldihydropteridine pyrophosphokinase); folB (Dihydroneopterin aldolase); EAR59868.1 (2-amino-4-hydroxy-6- hydroxymethyldihydropteridine pyrophosphokinase); EAR59766.1 (COG0294 Dihydropteroate synthase and related enzymes) -> Tetrahydrofolate biosynthetic process, and Dihydroneopterin aldolase
EAR60044.1 (Phosphopantothenoylcysteine decarboxylase/phosphopantothenate--cystein); EAR61090.1 (2-dehydropantoate 2-reductase); EAR61802.1 (COG0853 Aspartate 1-decarboxylase); EAR61098.1 (COG1521 Putative transcriptional regulator, homolog of Bvg accessory f); EAR62753.1 (Coenzyme A biosynthesis protein:Cytidyltransferase-related); panB (COG0413 Ketopantoate hydroxymethyltransferase); panC (Pantoate--beta-alanine ligase) -> Pantothenate metabolic process, and Coenzyme A biosynthesis
EAR59449.1 (COG0029 Aspartate oxidase); EAR59450.1 (Hypothetical protein); ansA (COG0252 L-asparaginase/archaeal Glu-tRNAGln amidotransferase subunit D); EAR60958.1 (COG0846 NAD-dependent protein deacetylases, SIR2 family); EAR62722.1 (Hypothetical protein); EAR62723.1 (Transcriptional regulator, Cro/CI family protein); EAR62724.1 (COG1115 Na+/alanine symporter); EAR62725.1 (COG0252 L-asparaginase/archaeal Glu-tRNAGln amidotransferase subunit D); EAR62726.1 (COG1027 Aspartate ammonia-lyase); EAR62979.1 (COG0014 Gamma-glutamyl phosphate reductase); EAR62980.1 (COG1057 Nicotinic acid mononucleotide adenylyltransferase); EAR62981.1 (Hypothetical protein); EAR62982.1 (Hypothetical protein); EAR62985.1 (COG2951 Membrane-bound lytic murein transglycosylase B); EAR62988.1 (D-alanine transaminase); EAR62989.1 (Hypothetical protein); EAR62991.1 (COG0320 Lipoate synthase); EAR62992.1 (COG1765 Predicted redox protein, regulator of disulfide bond formation); EAR62993.1 (Hypothetical protein); EAR62994.1 (Hypothetical protein); EAR63068.1 (CinA, C-terminal); EAR60142.1 (Quinolinate synthetase complex, subunit A); EAR59489.1 (COG2816 NTP pyrophosphohydrolases containing a Zn-finger, probably nuc); sthA (Soluble pyridine nucleotide transhydrogenase); EAR62152.1 (Hypothetical protein); EAR59842.1 (Hypothetical protein); EAR59575.1 (COG1027 Aspartate ammonia-lyase); EAR59579.1 (COG1794 Aspartate racemase); EAR62410.1 (Hypothetical protein); EAR59462.1 (COG0157 Nicotinate-nucleotide pyrophosphorylase); EAR61442.1 (COG0846 NAD-dependent protein deacetylases, SIR2 family); nadE (NAD(+) synthetase); EAR61482.1 (COG0263 Glutamate 5-kinase) -> Mixed, incl. Nicotinate and nicotinamide metabolism, and Alanine, aspartate and glutamate metabolism
EAR60958.1 (COG0846 NAD-dependent protein deacetylases, SIR2 family); EAR62979.1 (COG0014 Gamma-glutamyl phosphate reductase); EAR62980.1 (COG1057 Nicotinic acid mononucleotide adenylyltransferase); EAR62981.1 (Hypothetical protein); EAR62982.1 (Hypothetical protein); EAR62985.1 (COG2951 Membrane-bound lytic murein transglycosylase B); EAR62988.1 (D-alanine transaminase); EAR62989.1 (Hypothetical protein); EAR62991.1 (COG0320 Lipoate synthase); EAR62992.1 (COG1765 Predicted redox protein, regulator of disulfide bond formation); EAR62993.1 (Hypothetical protein); EAR62994.1 (Hypothetical protein); EAR63068.1 (CinA, C-terminal); EAR59489.1 (COG2816 NTP pyrophosphohydrolases containing a Zn-finger, probably nuc); sthA (Soluble pyridine nucleotide transhydrogenase); EAR59842.1 (Hypothetical protein); EAR62410.1 (Hypothetical protein); EAR61442.1 (COG0846 NAD-dependent protein deacetylases, SIR2 family); nadE (NAD(+) synthetase); EAR61482.1 (COG0263 Glutamate 5-kinase) -> Mixed, incl. Nicotinate and nicotinamide metabolism, and Proline biosynthesis
EAR62979.1 (COG0014 Gamma-glutamyl phosphate reductase); EAR62980.1 (COG1057 Nicotinic acid mononucleotide adenylyltransferase); EAR62981.1 (Hypothetical protein); EAR62982.1 (Hypothetical protein); EAR62985.1 (COG2951 Membrane-bound lytic murein transglycosylase B); EAR62988.1 (D-alanine transaminase); EAR62989.1 (Hypothetical protein); EAR62991.1 (COG0320 Lipoate synthase); EAR62992.1 (COG1765 Predicted redox protein, regulator of disulfide bond formation); EAR62993.1 (Hypothetical protein); EAR62994.1 (Hypothetical protein); EAR61482.1 (COG0263 Glutamate 5-kinase) -> Mixed, incl. Proline biosynthesis, and Lipoate synthase activity
EAR62979.1 (COG0014 Gamma-glutamyl phosphate reductase); EAR62980.1 (COG1057 Nicotinic acid mononucleotide adenylyltransferase); EAR62981.1 (Hypothetical protein); EAR62982.1 (Hypothetical protein); EAR62985.1 (COG2951 Membrane-bound lytic murein transglycosylase B); EAR61482.1 (COG0263 Glutamate 5-kinase) -> Mixed, incl. Proline biosynthesis, and Cytidylyltransferase-like
EAR60958.1 (COG0846 NAD-dependent protein deacetylases, SIR2 family); EAR63068.1 (CinA, C-terminal); EAR59489.1 (COG2816 NTP pyrophosphohydrolases containing a Zn-finger, probably nuc); sthA (Soluble pyridine nucleotide transhydrogenase); EAR59842.1 (Hypothetical protein); nadE (NAD(+) synthetase) -> Pyridine nucleotide metabolic process, and Sir2 family
EAR59449.1 (COG0029 Aspartate oxidase); EAR59450.1 (Hypothetical protein); ansA (COG0252 L-asparaginase/archaeal Glu-tRNAGln amidotransferase subunit D); EAR62722.1 (Hypothetical protein); EAR62723.1 (Transcriptional regulator, Cro/CI family protein); EAR62724.1 (COG1115 Na+/alanine symporter); EAR62725.1 (COG0252 L-asparaginase/archaeal Glu-tRNAGln amidotransferase subunit D); EAR62726.1 (COG1027 Aspartate ammonia-lyase); EAR60142.1 (Quinolinate synthetase complex, subunit A); EAR62152.1 (Hypothetical protein); EAR59575.1 (COG1027 Aspartate ammonia-lyase); EAR59579.1 (COG1794 Aspartate racemase); EAR59462.1 (COG0157 Nicotinate-nucleotide pyrophosphorylase) -> Mixed, incl. NAD biosynthetic process, and Asparaginase activity
ansA (COG0252 L-asparaginase/archaeal Glu-tRNAGln amidotransferase subunit D); EAR62725.1 (COG0252 L-asparaginase/archaeal Glu-tRNAGln amidotransferase subunit D); EAR62726.1 (COG1027 Aspartate ammonia-lyase); EAR62152.1 (Hypothetical protein); EAR59575.1 (COG1027 Aspartate ammonia-lyase); EAR59579.1 (COG1794 Aspartate racemase) -> Asparaginase activity, and Aspartate metabolic process
EAR59618.1 (Transporter, LysE family protein); EAR59619.1 (Hypothetical protein); EAR59620.1 (Hypothetical protein); ubiX (3-octaprenyl-4-hydroxybenzoate carboxy-lyase); EAR60895.1 (1,4-dihydroxy-2-naphthoate octaprenyltransferase, putative); EAR60272.1 (COG1257 Hydroxymethylglutaryl-CoA reductase); fni (Isopentenyl-diphosphate delta-isomerase, FMN-dependent); EAR60274.1 (COG3425 3-hydroxy-3-methylglutaryl CoA synthase); EAR60275.1 (Mevalonate kinase, putative); EAR60276.1 (GHMP kinase); mvaD (COG3407 Mevalonate pyrophosphate decarboxylase); EAR59978.1 (Hypothetical protein); EAR59979.1 (Hypothetical protein); EAR61661.1 (Methyltransferase); EAR61745.1 (COG0421 Spermidine synthase); EAR61749.1 (S-adenosylmethionine decarboxylase, proenzyme); EAR61113.1 (COG0654 2-polyprenyl-6-methoxyphenol hydroxylase and related FAD-depen); EAR61114.1 (COG0654 2-polyprenyl-6-methoxyphenol hydroxylase and related FAD-depen); EAR61130.1 (COG0043 3-polyprenyl-4-hydroxybenzoate decarboxylase and related decar); EAR62517.1 (COG3310 Uncharacterized protein conserved in bacteria); ubiC (Hypothetical protein); ubiA (4-hydroxybenzoate polyprenyl transferase); EAR62654.1 (Hypothetical protein); EAR62655.1 (Methyltransferase, UbiE/COQ5 family protein); EAR62657.1 (Alkylhydroperoxidase AhpD family core domain protein); EAR62686.1 (Hypothetical protein); EAR60492.1 (COG1252 NADH dehydrogenase, FAD-containing subunit); EAR59682.1 (5'-methylthioadenosine/S-adenosylhomocysteine nucleosidase); ubiF (Monooxygenase, FAD-binding); ubiG (3-demethylubiquinone-9 3-methyltransferase); EAR60829.1 (COG1570 Exonuclease VII, large subunit); EAR60834.1 (Hypothetical protein); bioD (Dethiobiotin synthase); bioC (Biotin synthesis protein BioC); EAR60837.1 (Putative biotin biosynthesis protein); bioF (8-amino-7-oxononanoate synthase); bioB (Biotin synthase); EAR60841.1 (Na+/Pi-cotransporter); EAR60842.1 (Paral putative regulator); EAR60843.1 (Hypothetical protein); EAR60844.1 (Hypothetical protein); bioA (Adenosylmethionine--8-amino-7-oxononanoate transaminase (DAPA aminotra); EAR60071.1 (Methylase involved in ubiquinone/menaquinone biosynthesis-like); EAR61390.1 (COG1722 Exonuclease VII small subunit); EAR61391.1 (Dimethylallyltransferase); EAR61392.1 (COG1154 Deoxyxylulose-5-phosphate synthase); ubiE (COG2226 Methylase involved in ubiquinone/menaquinone biosynthesis); EAR61486.1 (Farnesyl pyrophosphate synthetase) -> Mixed, incl. Ubiquinone metabolic process, and Isoprenoid metabolic process
ubiX (3-octaprenyl-4-hydroxybenzoate carboxy-lyase); EAR60895.1 (1,4-dihydroxy-2-naphthoate octaprenyltransferase, putative); EAR60272.1 (COG1257 Hydroxymethylglutaryl-CoA reductase); fni (Isopentenyl-diphosphate delta-isomerase, FMN-dependent); EAR60274.1 (COG3425 3-hydroxy-3-methylglutaryl CoA synthase); EAR60275.1 (Mevalonate kinase, putative); EAR60276.1 (GHMP kinase); mvaD (COG3407 Mevalonate pyrophosphate decarboxylase); EAR59978.1 (Hypothetical protein); EAR59979.1 (Hypothetical protein); EAR61113.1 (COG0654 2-polyprenyl-6-methoxyphenol hydroxylase and related FAD-depen); EAR61114.1 (COG0654 2-polyprenyl-6-methoxyphenol hydroxylase and related FAD-depen); EAR61130.1 (COG0043 3-polyprenyl-4-hydroxybenzoate decarboxylase and related decar); EAR62517.1 (COG3310 Uncharacterized protein conserved in bacteria); ubiC (Hypothetical protein); ubiA (4-hydroxybenzoate polyprenyl transferase); EAR62654.1 (Hypothetical protein); EAR62655.1 (Methyltransferase, UbiE/COQ5 family protein); EAR62657.1 (Alkylhydroperoxidase AhpD family core domain protein); EAR62686.1 (Hypothetical protein); EAR60492.1 (COG1252 NADH dehydrogenase, FAD-containing subunit); ubiF (Monooxygenase, FAD-binding); ubiG (3-demethylubiquinone-9 3-methyltransferase); EAR60829.1 (COG1570 Exonuclease VII, large subunit); EAR60834.1 (Hypothetical protein); bioD (Dethiobiotin synthase); bioC (Biotin synthesis protein BioC); EAR60837.1 (Putative biotin biosynthesis protein); bioF (8-amino-7-oxononanoate synthase); bioB (Biotin synthase); EAR60841.1 (Na+/Pi-cotransporter); EAR60842.1 (Paral putative regulator); EAR60843.1 (Hypothetical protein); EAR60844.1 (Hypothetical protein); bioA (Adenosylmethionine--8-amino-7-oxononanoate transaminase (DAPA aminotra); EAR60071.1 (Methylase involved in ubiquinone/menaquinone biosynthesis-like); EAR61390.1 (COG1722 Exonuclease VII small subunit); EAR61391.1 (Dimethylallyltransferase); EAR61392.1 (COG1154 Deoxyxylulose-5-phosphate synthase); ubiE (COG2226 Methylase involved in ubiquinone/menaquinone biosynthesis); EAR61486.1 (Farnesyl pyrophosphate synthetase) -> Mixed, incl. Ubiquinone metabolic process, and Isoprenoid metabolic process
ubiX (3-octaprenyl-4-hydroxybenzoate carboxy-lyase); EAR59978.1 (Hypothetical protein); EAR59979.1 (Hypothetical protein); EAR61113.1 (COG0654 2-polyprenyl-6-methoxyphenol hydroxylase and related FAD-depen); EAR61114.1 (COG0654 2-polyprenyl-6-methoxyphenol hydroxylase and related FAD-depen); EAR61130.1 (COG0043 3-polyprenyl-4-hydroxybenzoate decarboxylase and related decar); EAR62517.1 (COG3310 Uncharacterized protein conserved in bacteria); ubiC (Hypothetical protein); ubiA (4-hydroxybenzoate polyprenyl transferase); EAR62654.1 (Hypothetical protein); EAR62655.1 (Methyltransferase, UbiE/COQ5 family protein); EAR62657.1 (Alkylhydroperoxidase AhpD family core domain protein); ubiF (Monooxygenase, FAD-binding); ubiG (3-demethylubiquinone-9 3-methyltransferase); EAR60834.1 (Hypothetical protein); bioD (Dethiobiotin synthase); bioC (Biotin synthesis protein BioC); EAR60837.1 (Putative biotin biosynthesis protein); bioF (8-amino-7-oxononanoate synthase); bioB (Biotin synthase); EAR60841.1 (Na+/Pi-cotransporter); EAR60842.1 (Paral putative regulator); EAR60843.1 (Hypothetical protein); EAR60844.1 (Hypothetical protein); bioA (Adenosylmethionine--8-amino-7-oxononanoate transaminase (DAPA aminotra); ubiE (COG2226 Methylase involved in ubiquinone/menaquinone biosynthesis) -> Mixed, incl. Ubiquinone metabolic process, and Biotin biosynthesis
ubiX (3-octaprenyl-4-hydroxybenzoate carboxy-lyase); EAR59978.1 (Hypothetical protein); EAR59979.1 (Hypothetical protein); EAR61113.1 (COG0654 2-polyprenyl-6-methoxyphenol hydroxylase and related FAD-depen); EAR61114.1 (COG0654 2-polyprenyl-6-methoxyphenol hydroxylase and related FAD-depen); EAR61130.1 (COG0043 3-polyprenyl-4-hydroxybenzoate decarboxylase and related decar); EAR62517.1 (COG3310 Uncharacterized protein conserved in bacteria); ubiC (Hypothetical protein); ubiA (4-hydroxybenzoate polyprenyl transferase); ubiF (Monooxygenase, FAD-binding); ubiG (3-demethylubiquinone-9 3-methyltransferase); ubiE (COG2226 Methylase involved in ubiquinone/menaquinone biosynthesis) -> Ubiquinone metabolic process, and Flavoprotein
EAR61113.1 (COG0654 2-polyprenyl-6-methoxyphenol hydroxylase and related FAD-depen); EAR61114.1 (COG0654 2-polyprenyl-6-methoxyphenol hydroxylase and related FAD-depen); ubiF (Monooxygenase, FAD-binding); ubiG (3-demethylubiquinone-9 3-methyltransferase); ubiE (COG2226 Methylase involved in ubiquinone/menaquinone biosynthesis) -> Squalene epoxidase, and Quinone cofactor methyltransferase activity
EAR60834.1 (Hypothetical protein); bioD (Dethiobiotin synthase); bioC (Biotin synthesis protein BioC); EAR60837.1 (Putative biotin biosynthesis protein); bioF (8-amino-7-oxononanoate synthase); bioB (Biotin synthase); EAR60841.1 (Na+/Pi-cotransporter); EAR60842.1 (Paral putative regulator); EAR60843.1 (Hypothetical protein); EAR60844.1 (Hypothetical protein); bioA (Adenosylmethionine--8-amino-7-oxononanoate transaminase (DAPA aminotra) -> Mixed, incl. Biotin biosynthesis, and Na+/Pi-cotransporter
bioD (Dethiobiotin synthase); bioC (Biotin synthesis protein BioC); EAR60837.1 (Putative biotin biosynthesis protein); bioF (8-amino-7-oxononanoate synthase); bioB (Biotin synthase); bioA (Adenosylmethionine--8-amino-7-oxononanoate transaminase (DAPA aminotra) -> Biotin biosynthesis
EAR60895.1 (1,4-dihydroxy-2-naphthoate octaprenyltransferase, putative); EAR60272.1 (COG1257 Hydroxymethylglutaryl-CoA reductase); fni (Isopentenyl-diphosphate delta-isomerase, FMN-dependent); EAR60274.1 (COG3425 3-hydroxy-3-methylglutaryl CoA synthase); EAR60275.1 (Mevalonate kinase, putative); EAR60276.1 (GHMP kinase); mvaD (COG3407 Mevalonate pyrophosphate decarboxylase); EAR60492.1 (COG1252 NADH dehydrogenase, FAD-containing subunit); EAR60829.1 (COG1570 Exonuclease VII, large subunit); EAR61390.1 (COG1722 Exonuclease VII small subunit); EAR61391.1 (Dimethylallyltransferase); EAR61392.1 (COG1154 Deoxyxylulose-5-phosphate synthase); EAR61486.1 (Farnesyl pyrophosphate synthetase) -> Isoprenoid metabolic process, and DNA catabolic process
EAR60895.1 (1,4-dihydroxy-2-naphthoate octaprenyltransferase, putative); EAR60492.1 (COG1252 NADH dehydrogenase, FAD-containing subunit); EAR60829.1 (COG1570 Exonuclease VII, large subunit); EAR61390.1 (COG1722 Exonuclease VII small subunit); EAR61391.1 (Dimethylallyltransferase); EAR61392.1 (COG1154 Deoxyxylulose-5-phosphate synthase); EAR61486.1 (Farnesyl pyrophosphate synthetase) -> Mixed, incl. DNA catabolic process, and Polyprenyl synthetase
EAR60272.1 (COG1257 Hydroxymethylglutaryl-CoA reductase); EAR60274.1 (COG3425 3-hydroxy-3-methylglutaryl CoA synthase); EAR60275.1 (Mevalonate kinase, putative); EAR60276.1 (GHMP kinase); mvaD (COG3407 Mevalonate pyrophosphate decarboxylase) -> GHMP kinases C terminal , and Synthesis and degradation of ketone bodies
EAR59618.1 (Transporter, LysE family protein); EAR59619.1 (Hypothetical protein); EAR59620.1 (Hypothetical protein); EAR61661.1 (Methyltransferase); EAR61745.1 (COG0421 Spermidine synthase); EAR61749.1 (S-adenosylmethionine decarboxylase, proenzyme); EAR59682.1 (5'-methylthioadenosine/S-adenosylhomocysteine nucleosidase) -> Mixed, incl. Spermidine metabolic process, and Methyltransferase domain
EAR59641.1 (COG0086 DNA-directed RNA polymerase, beta' subunit/160 kD subunit); EAR59643.1 (COG0222 Ribosomal protein L7/L12); EAR59646.1 (COG0080 Ribosomal protein L11); EAR59647.1 (Transcription antitermination protein NusG); EAR59761.1 (COG0195 Transcription elongation factor) -> Transcription termination, and Large ribosomal subunit rRNA binding
EAR60328.1 (Hypothetical protein); psd (COG0688 Phosphatidylserine decarboxylase); EAR60345.1 (COG2897 Rhodanese-related sulfurtransferase); EAR60347.1 (Hypothetical protein); EAR60348.1 (COG1949 Oligoribonuclease (3'->5' exoribonuclease)); EAR60051.1 (Hypothetical protein); EAR60052.1 (Hypothetical protein); uppP-2 (Putative undecaprenol kinase); rsmJ (Hypothetical protein); EAR60987.1 (COG2937 Glycerol-3-phosphate O-acyltransferase); EAR60932.1 (ABC transporter ATPase); EAR60933.1 (Phospholipase family protein); EAR60934.1 (COG3133 Outer membrane lipoprotein); EAR60935.1 (L-2-haloalkanoic acid dehalogenase, HAD superfamily protein); EAR61699.1 (COG3109 Activator of osmoprotectant transporter ProP); EAR61728.1 (Glycerol-3-phosphate dehydrogenase, biosynthetic); EAR61102.1 (COG0682 Prolipoprotein diacylglyceryltransferase); EAR61103.1 (Hypothetical protein); EAR61104.1 (Hypothetical protein); EAR61106.1 (Dinucleoside polyphosphate hydrolase); EAR61107.1 (HAD-superfamily subfamily IB, PSPase-like); EAR62676.1 (Phosphatidylglycerophosphatase B, putative); EAR63078.1 (Hypothetical protein); EAR59690.1 (COG0558 Phosphatidylglycerophosphate synthase); EAR61570.1 (COG0818 Diacylglycerol kinase); EAR62458.1 (COG0464 ATPases of the AAA+ class); EAR62459.1 (Thioesterase superfamily protein); EAR62460.1 (Hypothetical protein); EAR62473.1 (Hypothetical protein); EAR60799.1 (COG1555 DNA uptake protein and related DNA-binding proteins); EAR60885.1 (COG0344 Predicted membrane protein); EAR61393.1 (COG1267 Phosphatidylglycerophosphatase A and related proteins); EAR61490.1 (Probable acyltransferase); EAR61493.1 (Hypothetical protein) -> Mixed, incl. Glycerolipid metabolic process, and Sel1-like repeats.
psd (COG0688 Phosphatidylserine decarboxylase); EAR60345.1 (COG2897 Rhodanese-related sulfurtransferase); EAR60347.1 (Hypothetical protein); EAR60348.1 (COG1949 Oligoribonuclease (3'->5' exoribonuclease)); EAR60051.1 (Hypothetical protein); EAR60052.1 (Hypothetical protein); uppP-2 (Putative undecaprenol kinase); rsmJ (Hypothetical protein); EAR60987.1 (COG2937 Glycerol-3-phosphate O-acyltransferase); EAR60933.1 (Phospholipase family protein); EAR61728.1 (Glycerol-3-phosphate dehydrogenase, biosynthetic); EAR61106.1 (Dinucleoside polyphosphate hydrolase); EAR61107.1 (HAD-superfamily subfamily IB, PSPase-like); EAR62676.1 (Phosphatidylglycerophosphatase B, putative); EAR59690.1 (COG0558 Phosphatidylglycerophosphate synthase); EAR61570.1 (COG0818 Diacylglycerol kinase); EAR60799.1 (COG1555 DNA uptake protein and related DNA-binding proteins); EAR60885.1 (COG0344 Predicted membrane protein); EAR61393.1 (COG1267 Phosphatidylglycerophosphatase A and related proteins); EAR61490.1 (Probable acyltransferase); EAR61493.1 (Hypothetical protein) -> Mixed, incl. Glycerolipid metabolic process, and Phospholipid biosynthesis
EAR60987.1 (COG2937 Glycerol-3-phosphate O-acyltransferase); EAR60933.1 (Phospholipase family protein); EAR61728.1 (Glycerol-3-phosphate dehydrogenase, biosynthetic); EAR61106.1 (Dinucleoside polyphosphate hydrolase); EAR61107.1 (HAD-superfamily subfamily IB, PSPase-like); EAR62676.1 (Phosphatidylglycerophosphatase B, putative); EAR59690.1 (COG0558 Phosphatidylglycerophosphate synthase); EAR61570.1 (COG0818 Diacylglycerol kinase); EAR60799.1 (COG1555 DNA uptake protein and related DNA-binding proteins); EAR60885.1 (COG0344 Predicted membrane protein); EAR61393.1 (COG1267 Phosphatidylglycerophosphatase A and related proteins); EAR61490.1 (Probable acyltransferase); EAR61493.1 (Hypothetical protein) -> Glycerolipid metabolic process, and Phospholipid biosynthesis
EAR60987.1 (COG2937 Glycerol-3-phosphate O-acyltransferase); EAR61728.1 (Glycerol-3-phosphate dehydrogenase, biosynthetic); EAR60885.1 (COG0344 Predicted membrane protein); EAR61490.1 (Probable acyltransferase); EAR61493.1 (Hypothetical protein) -> Phospholipid biosynthesis, and Phosphate acyltransferases
EAR60933.1 (Phospholipase family protein); EAR61106.1 (Dinucleoside polyphosphate hydrolase); EAR61107.1 (HAD-superfamily subfamily IB, PSPase-like); EAR62676.1 (Phosphatidylglycerophosphatase B, putative); EAR59690.1 (COG0558 Phosphatidylglycerophosphate synthase); EAR61393.1 (COG1267 Phosphatidylglycerophosphatase A and related proteins) -> Phosphatidylglycerol metabolic process, and CDP-alcohol phosphatidyltransferase
EAR60328.1 (Hypothetical protein); EAR60932.1 (ABC transporter ATPase); EAR60934.1 (COG3133 Outer membrane lipoprotein); EAR60935.1 (L-2-haloalkanoic acid dehalogenase, HAD superfamily protein); EAR61699.1 (COG3109 Activator of osmoprotectant transporter ProP); EAR63078.1 (Hypothetical protein); EAR62458.1 (COG0464 ATPases of the AAA+ class); EAR62459.1 (Thioesterase superfamily protein); EAR62460.1 (Hypothetical protein); EAR62473.1 (Hypothetical protein) -> Mixed, incl. Sel1-like repeats., and Type 1 protein exporter
EAR60328.1 (Hypothetical protein); EAR61699.1 (COG3109 Activator of osmoprotectant transporter ProP); EAR63078.1 (Hypothetical protein); EAR62458.1 (COG0464 ATPases of the AAA+ class); EAR62473.1 (Hypothetical protein) -> Sel1-like repeats., and Single-stranded RNA binding
EAR60369.1 (Putative sigma-E factor regulatory protein RseB); EAR60370.1 (Positive regulator for alginate biosynthesis MucC); EAR60371.1 (Alginate biosynthesis negative regulator, serine protease AlgY); EAR60373.1 (COG0681 Signal peptidase I); EAR60374.1 (Hypothetical protein); rncS (Ribonuclease III); recO (COG1381 Recombinational DNA repair protein (RecF pathway)); EAR60378.1 (COG0854 Pyridoxal phosphate biosynthesis protein); EAR60379.1 (Holo-(acyl-carrier protein) synthase); EAR60380.1 (Oxidoreductase, short-chain dehydrogenase/reductase family protein); EAR60381.1 (Hypothetical protein); EAR60382.1 (Putative mandelate racemase/muconate lactonizing enzyme family protein); EAR60383.1 (Hypothetical protein); EAR60979.1 (Hypothetical protein); EAR62584.1 (COG1595 DNA-directed RNA polymerase specialized sigma subunit, sigma24); EAR62635.1 (COG3124 Uncharacterized protein conserved in bacteria); EAR59792.1 (Hypothetical protein); EAR59793.1 (COG0259 Pyridoxamine-phosphate oxidase); EAR59794.1 (Probable Phospholipase/Carboxylesterase family protein); EAR59795.1 (Peptidylprolyl isomerase, FKBP-type); EAR59796.1 (Hypothetical protein); EAR62131.1 (COG0394 Protein-tyrosine-phosphatase); EAR62133.1 (Hypothetical protein); EAR62138.1 (COG3216 Uncharacterized protein conserved in bacteria); EAR60674.1 (Hypothetical protein); EAR60675.1 (COG0435 Predicted glutathione S-transferase); EAR60676.1 (COG2259 Predicted membrane protein) -> Mostly uncharacterized, incl. Fructose and mannose metabolism, and Pyridoxine biosynthesis
EAR60369.1 (Putative sigma-E factor regulatory protein RseB); EAR60370.1 (Positive regulator for alginate biosynthesis MucC); EAR60371.1 (Alginate biosynthesis negative regulator, serine protease AlgY); EAR60373.1 (COG0681 Signal peptidase I); EAR60374.1 (Hypothetical protein); rncS (Ribonuclease III); recO (COG1381 Recombinational DNA repair protein (RecF pathway)); EAR60379.1 (Holo-(acyl-carrier protein) synthase); EAR60380.1 (Oxidoreductase, short-chain dehydrogenase/reductase family protein); EAR60381.1 (Hypothetical protein); EAR60382.1 (Putative mandelate racemase/muconate lactonizing enzyme family protein); EAR60383.1 (Hypothetical protein); EAR62584.1 (COG1595 DNA-directed RNA polymerase specialized sigma subunit, sigma24); EAR62635.1 (COG3124 Uncharacterized protein conserved in bacteria) -> Mixed, incl. Fructose and mannose metabolism, and Pentose and glucuronate interconversions
